LPS core biosynthesis in Xanthomonas campestris pv. campestris str. B100

Class: Bacterial outer membrane biogenesis. Proteins placed by automatic annotation (unreviewed entries).

Member: lipid IVA 3-deoxy-D-manno-octulosonic acid transferase (EC 2.4.99.12). Genes: waaA (XCCB100_0859, B0RP17)
  lipid IVA (E. coli) + CMP-3-deoxy-beta-D-manno-octulosonate = alpha-Kdo-(2->6)-lipid IVA (E. coli) + CMP + H(+) [RHEA:28066]
